EMBL GEMs Bordetella bronchiseptica 253: Histidine metabolism
Organism: Bordetella bronchiseptica 253
16 reactions and 17 genes.
The model file names no subsystems; reactions are grouped by the subsystem or pathway that their identifiers have in BiGG, VMH, KEGG or MetaCyc, so a group may be only a fragment of its pathway.

1. Allantoate amidinohydrolase  reversible (ALLTAHr), EC 3.5.3.4
   Allantoate + H2O <-> (-)-Ureidoglycolate + Urea  (cytosol)
   Genes: YP_006967994.1

2. N-Formyl-L-glutamate amidohydrolase (NFORGLUAH), EC 3.5.1.68
   H2O + N-Formyl-L-glutamate -> Formate + L-Glutamate + 2 H+  (cytosol)
   Genes: YP_006969727.1

3. Histidinol-phosphate transaminase (HSTPT), EC 2.6.1.9
   L-Glutamate + 3-(Imidazol-4-yl)-2-oxopropyl phosphate -> 2-Oxoglutarate + L-Histidinol phosphate  (cytosol)
   Genes: YP_006967053.1

4. Histidinol-phosphatase (HISTP), EC 3.1.3.15
   H2O + L-Histidinol phosphate -> L-Histidinol + Phosphate  (cytosol)
   Genes: YP_006970276.1 or YP_006970346.1

5. Histidinol dehydrogenase (HISTD), EC 1.1.1.23
   H2O + L-Histidinol + 2 NAD+ -> 3 H+ + L-Histidine + 2 NADH  (cytosol)
   Genes: YP_006969615.1

6. Histidase r (HISDr), EC 4.3.1.3
   L-Histidine -> Ammonium + Urocanate  (cytosol)
   Genes: YP_006969019.1

7. Urocanase (URCN), EC 4.2.1.49
   H2O + Urocanate -> 4-Imidazolone-5-propanoate  (cytosol)

8. Imidazolonepropionase (IZPN), EC 3.5.2.7
   H2O + 4-Imidazolone-5-propanoate -> H+ + N-Formimidoyl-L-glutamate  (cytosol)
   Genes: YP_006966616.1

9. Formimidoylglutamase (FGLU), EC 3.5.3.8
   H+ + H2O + N-Formimidoyl-L-glutamate -> L-Glutamate + Formamide  (cytosol)
   Genes: YP_006966546.1

10. Phosphoribosylpyrophosphate synthetase (PRPPS), EC 2.7.6.1
   ATP + Alpha-D-Ribose 5-phosphate <-> AMP + H+ + 5-Phospho-alpha-D-ribose 1-diphosphate  (cytosol)
   Genes: YP_006968595.1

11. ATP phosphoribosyltransferase (ATPPRT), EC 2.4.2.17
   ATP + 5-Phospho-alpha-D-ribose 1-diphosphate -> Diphosphate + 1-(5-Phosphoribosyl)-ATP  (cytosol)
   Genes: YP_006969616.1

12. Phosphoribosyl-ATP pyrophosphatase (PRATPP), EC 3.6.1.31
   H2O + 1-(5-Phosphoribosyl)-ATP -> H+ + Diphosphate + 1-(5-Phosphoribosyl)-AMP  (cytosol)
   Genes: YP_006969608.1

13. Phosphoribosyl-AMP cyclohydrolase (PRAMPC), EC 3.5.4.19
   H2O + 1-(5-Phosphoribosyl)-AMP -> 1-(5-Phosphoribosyl)-5-[(5-phosphoribosylamino)methylideneamino]imidazole-4-carboxamide  (cytosol)
   Genes: YP_006969609.1

14. 1-(5-phosphoribosyl)-5-[(5-phosphoribosylamino)methylideneamino)imidazole-4-carboxamide isomerase (PRMICI), EC 5.3.1.16
   1-(5-Phosphoribosyl)-5-[(5-phosphoribosylamino)methylideneamino]imidazole-4-carboxamide <-> 5-[(5-phospho-1-deoxyribulos-1-ylamino)methylideneamino]-1-(5-phosphoribosyl)imidazole-4-carboxamide  (cytosol)
   Genes: YP_006969611.1

15. Imidazole-glycerol-3-phosphate synthase (IG3PS), EC 4.1.3.-
   L-Glutamine + 5-[(5-phospho-1-deoxyribulos-1-ylamino)methylideneamino]-1-(5-phosphoribosyl)imidazole-4-carboxamide -> 5-Amino-1-(5-Phospho-D-ribosyl)imidazole-4-carboxamide + D-erythro-1-(Imidazol-4-yl)glycerol 3-phosphate + L-Glutamate + H+  (cytosol)
   Genes: YP_006969610.1 and YP_006969612.1

16. Imidazoleglycerol-phosphate dehydratase (IGPDH), EC 4.2.1.19
   D-erythro-1-(Imidazol-4-yl)glycerol 3-phosphate -> H2O + 3-(Imidazol-4-yl)-2-oxopropyl phosphate  (cytosol)
   Genes: YP_006969613.1

Genes: YP_006967994.1, YP_006969616.1, YP_006966546.1, YP_006969019.1, YP_006969615.1, YP_006970276.1, YP_006970346.1, YP_006967053.1, YP_006969610.1, YP_006969612.1, YP_006969613.1, YP_006966616.1, YP_006969727.1, YP_006969609.1, YP_006969608.1, YP_006969611.1, YP_006968595.1